One subsystem of EMBL GEMs Kushneria marisflavi SW32, a genome-scale metabolic model of Kushneria marisflavi SW32: 174 reactions and 23 genes (part 1 of 2).
The model file names no subsystems; reactions are grouped by the subsystem or pathway that their identifiers have in BiGG, VMH, KEGG or MetaCyc, so a group may be only a fragment of its pathway.

- Dodecanoyl-ACP (n-C12:0ACP) + H+ + Phosphate -> Acyl carrier protein + Dodecanoly-phosphate (n-C12:0) in the cytosol. Acyl-(acyl carrier protein):phosphate acyltransferase (C12:0), encoded by WP_019951639.1 and WP_086899086.1.
- Dodecanoly-phosphate (n-C12:0) + H2O -> Dodecanoate (n-C12:0) + 2 H+ + Phosphate in the cytosol. Acylphosphatase (C12:0), encoded by WP_086898930.1.
- 2-Acyl-sn-glycero-3-phosphoethanolamine (n-C12:0) + ATP + Dodecanoate (n-C12:0) -> AMP + Phosphatidylethanolamine (didodecanoyl, n-C12:0) + Diphosphate in the cytosol. 2-acyl-glycerophospho-ethanolamine acyltransferase (n-C12:0), encoded by WP_086900852.1.
- 2-Acyl-sn-glycero-3-phosphoglycerol (n-C12:0) + ATP + Dodecanoate (n-C12:0) -> AMP + Phosphatidylglycerol (didodecanoyl, n-C12:0) + Diphosphate in the cytosol. 2-acyl-glycerophospho-glycerol acyltransferase (n-C12:0), encoded by WP_086900852.1.
- H+ + Myristoyl-ACP (n-C14:0ACP) + Phosphate -> Acyl carrier protein + Tetradecanoyl-phosphate (n-C14:0) in the cytosol. Acyl-(acyl carrier protein):phosphate acyltransferase (C14:0), encoded by WP_019951639.1 and WP_086899086.1.
- H2O + Tetradecanoyl-phosphate (n-C14:0) -> 2 H+ + Phosphate + Tetradecanoate (n-C14:0) in the cytosol. Acylphosphatase (C14:0), encoded by WP_086898930.1.
- 2-Acyl-sn-glycero-3-phosphoethanolamine (n-C14:0) + ATP + Tetradecanoate (n-C14:0) -> AMP + Phosphatidylethanolamine (ditetradecanoyl, n-C14:0) + Diphosphate in the cytosol. 2-acyl-glycerophospho-ethanolamine acyltransferase (n-C14:0), encoded by WP_086900852.1.
- 2-Acyl-sn-glycero-3-phosphoglycerol (n-C14:0) + ATP + Tetradecanoate (n-C14:0) -> AMP + Phosphatidylglycerol (ditetradecanoyl, n-C14:0) + Diphosphate in the cytosol. 2-acyl-glycerophospho-glycerol acyltransferase (n-C14:0), encoded by WP_086900852.1.
- H+ + Phosphate + Cis-tetradec-7-enoyl-[acyl-carrier protein] (n-C14:1) -> Acyl carrier protein + Tetradecanoyl-phosphate (n-C14:1) in the cytosol. Acyl-(acyl carrier protein):phosphate acyltransferase (C14:1), encoded by WP_019951639.1 and WP_086899086.1.
- H2O + Tetradecanoyl-phosphate (n-C14:1) -> 2 H+ + Phosphate + Tetradecenoate (n-C14:1) in the cytosol. Acylphosphatase (C14:1), encoded by WP_086898930.1.
- 2-Acyl-sn-glycero-3-phosphoethanolamine (n-C14:1) + ATP + Tetradecenoate (n-C14:1) -> AMP + Phosphatidylethanolamine (ditetradec-7-enoyl, n-C14:1) + Diphosphate in the cytosol. 2-acyl-glycerophospho-ethanolamine acyltransferase (n-C14:1), encoded by WP_086900852.1.
- 2-Acyl-sn-glycero-3-phosphoglycerol (n-C14:1) + ATP + Tetradecenoate (n-C14:1) -> AMP + Phosphatidylglycerol (ditetradec-7-enoyl, n-C14:1) + Diphosphate in the cytosol. 2-acyl-glycerophospho-glycerol acyltransferase (n-C14:1), encoded by WP_086900852.1.
- H+ + Palmitoyl-ACP (n-C16:0ACP) + Phosphate -> Acyl carrier protein + Hexadecanoyl-phosphate (n-C16:0) in the cytosol. Acyl-(acyl carrier protein):phosphate acyltransferase (C16:0), encoded by WP_019951639.1 and WP_086899086.1.
- H2O + Hexadecanoyl-phosphate (n-C16:0) -> 2 H+ + Hexadecanoate (n-C16:0) + Phosphate in the cytosol. Acylphosphatase (C16:0), encoded by WP_086898930.1.
- 2-Acyl-sn-glycero-3-phosphoethanolamine (n-C16:0) + ATP + Hexadecanoate (n-C16:0) -> AMP + Phosphatidylethanolamine (dihexadecanoyl, n-C16:0) + Diphosphate in the cytosol. 2-acyl-glycerophospho-ethanolamine acyltransferase (n-C16:0) (EC 2.3.1.40), encoded by WP_086900852.1.
- 2-Acyl-sn-glycero-3-phosphoglycerol (n-C16:0) + ATP + Hexadecanoate (n-C16:0) -> AMP + Phosphatidylglycerol (dihexadecanoyl, n-C16:0) + Diphosphate in the cytosol. 2-acyl-glycerophospho-glycerol acyltransferase (n-C16:0), encoded by WP_086900852.1.
- H+ + Cis-hexadec-9-enoyl-[acyl-carrier protein] (n-C16:1) + Phosphate -> Acyl carrier protein + Hexadecanoyl-phosphate (n-C16:1) in the cytosol. Acyl-(acyl carrier protein):phosphate acyltransferase (C16:1), encoded by WP_019951639.1 and WP_086899086.1.
- H2O + Hexadecanoyl-phosphate (n-C16:1) -> 2 H+ + Hexadecenoate (n-C16:1) + Phosphate in the cytosol. Acylphosphatase (C16:1), encoded by WP_086898930.1.
- 2-Acyl-sn-glycero-3-phosphoethanolamine (n-C16:1) + ATP + Hexadecenoate (n-C16:1) -> AMP + Phosphatidylethanolamine (dihexadec-9enoyl, n-C16:1) + Diphosphate in the cytosol. 2-acyl-glycerophospho-ethanolamine acyltransferase (n-C16:1), encoded by WP_086900852.1.
- 2-Acyl-sn-glycero-3-phosphoglycerol (n-C16:1) + ATP + Hexadecenoate (n-C16:1) -> AMP + Phosphatidylglycerol (dihexadec-9-enoyl, n-C16:1) + Diphosphate in the cytosol. 2-acyl-glycerophospho-glycerol acyltransferase (n-C16:1), encoded by WP_086900852.1.
- H+ + Octadecanoyl-ACP (n-C18:0ACP) + Phosphate -> Acyl carrier protein + Octadecanoyl-phosphate (n-C18:0) in the cytosol. Acyl-(acyl carrier protein):phosphate acyltransferase (C18:0), encoded by WP_019951639.1 and WP_086899086.1.
- H2O + Octadecanoyl-phosphate (n-C18:0) -> 2 H+ + Octadecanoate (n-C18:0) + Phosphate in the cytosol. Acylphosphatase (C18:0), encoded by WP_086898930.1.
- 2-Acyl-sn-glycero-3-phosphoethanolamine (n-C18:0) + ATP + Octadecanoate (n-C18:0) -> AMP + Phosphatidylethanolamine (dioctadecanoyl, n-C18:0) + Diphosphate in the cytosol. 2-acyl-glycerophospho-ethanolamine acyltransferase (n-C18:0) (EC 2.3.1.40), encoded by WP_086900852.1.
- 2-Acyl-sn-glycero-3-phosphoglycerol (n-C18:0) + ATP + Octadecanoate (n-C18:0) -> AMP + Phosphatidylglycerol (dioctadecanoyl, n-C18:0) + Diphosphate in the cytosol. 2-acyl-glycerophospho-glycerol acyltransferase (n-C18:0), encoded by WP_086900852.1.
- H+ + Cis-octadec-11-enoyl-[acyl-carrier protein] (n-C18:1) + Phosphate -> Acyl carrier protein + Octadecanoyl-phosphate (n-C18:1) in the cytosol. Acyl-(acyl carrier protein):phosphate acyltransferase (C18:1), encoded by WP_019951639.1 and WP_086899086.1.
- H2O + Octadecanoyl-phosphate (n-C18:1) -> 2 H+ + Octadecenoate (n-C18:1) + Phosphate in the cytosol. Acylphosphatase (C18:1), encoded by WP_086898930.1.
- 2-Acyl-sn-glycero-3-phosphoethanolamine (n-C18:1) + ATP + Octadecenoate (n-C18:1) -> AMP + Phosphatidylethanolamine (dioctadec-11-enoyl, n-C18:1) + Diphosphate in the cytosol. 2-acyl-glycerophospho-ethanolamine acyltransferase (n-C18:1), encoded by WP_086900852.1.
- 2-Acyl-sn-glycero-3-phosphoglycerol (n-C18:1) + ATP + Octadecenoate (n-C18:1) -> AMP + Phosphatidylglycerol (dioctadec-11-enoyl, n-C18:1) + Diphosphate in the cytosol. 2-acyl-glycerophospho-glycerol acyltransferase (n-C18:1), encoded by WP_086900852.1.
- Acetol + H+ + NADH -> (R)-Propane-1,2-diol + NAD+ in the cytosol. Aldose reductase (acetol), encoded by WP_086900679.1.
- Sn-Glycero-3-phosphocholine + H2O -> Choline + Glycerol 3-phosphate + H+ in the cytosol. Glycerophosphodiester phosphodiesterase (Glycerophosphocholine) (EC 3.1.4.46), encoded by WP_086901322.1.
- Dodecanoyl-ACP (n-C12:0ACP) + Glycerol 3-phosphate -> 1-dodecanoyl-sn-glycerol 3-phosphate + Acyl carrier protein in the cytosol. Glycerol-3-phosphate acyltransferase (C12:0) (EC 2.3.1.15), encoded by WP_086899458.1.
- 1-dodecanoyl-sn-glycerol 3-phosphate + Dodecanoyl-ACP (n-C12:0ACP) -> Acyl carrier protein + 1,2-didodecanoyl-sn-glycerol 3-phosphate in the cytosol. 1-tetradecanoyl-sn-glycerol 3-phosphate O-acyltransferase (n-C12:0) (EC 2.3.1.51), encoded by WP_086900788.1.
- CTP + H+ + 1,2-didodecanoyl-sn-glycerol 3-phosphate -> CDP-1,2-didodecanoylglycerol + Diphosphate in the cytosol. CDP-diacylglycerol synthetase (n-C12:0) (EC 2.7.7.41), encoded by WP_086900916.1.
- CDP-1,2-didodecanoylglycerol + Glycerol 3-phosphate -> CMP + H+ + Phosphatidylglycerophosphate (didodecanoyl, n-C12:0) in the cytosol. Phosphatidylglycerol synthase (n-C12:0) (EC 2.7.8.5), encoded by WP_086899619.1.
- H2O + Phosphatidylglycerophosphate (didodecanoyl, n-C12:0) -> Phosphatidylglycerol (didodecanoyl, n-C12:0) + Phosphate in the cytosol. Phosphatidylglycerol phosphate phosphatase (n-C14:0) (EC 3.1.3.27), encoded by WP_086620443.1.
- CDP-1,2-didodecanoylglycerol + L-Serine -> CMP + H+ + Phosphatidylserine (didodecanoyl, n-C12:0) in the cytosol. Phosphatidylserine syntase (n-C12:0) (EC 2.7.8.8), encoded by WP_086899740.1.
- H+ + Phosphatidylserine (didodecanoyl, n-C12:0) -> CO2 + Phosphatidylethanolamine (didodecanoyl, n-C12:0) in the cytosol. Phosphatidylserine decarboxylase (n-C12:0) (EC 4.1.1.65), encoded by WP_086901903.1.
- H2O + 1,2-didodecanoyl-sn-glycerol 3-phosphate -> 1,2-Diacyl-sn-glycerol (didodecanoyl, n-C12:0) + Phosphate in the cytosol. Phosphatidate phosphatase (n-C12:0), no gene assigned.
- 1,2-Diacyl-sn-glycerol (didodecanoyl, n-C12:0) + ATP -> ADP + H+ + 1,2-didodecanoyl-sn-glycerol 3-phosphate in the cytosol. Diacylglycerol kinase (n-C12:0), encoded by WP_086899780.1.
- Glycerol 3-phosphate + Myristoyl-ACP (n-C14:0ACP) -> 1-tetradecanoyl-sn-glycerol 3-phosphate + Acyl carrier protein in the cytosol. Glycerol-3-phosphate acyltransferase (C14:0) (EC 2.3.1.15), no gene assigned.
- 1-tetradecanoyl-sn-glycerol 3-phosphate + Myristoyl-ACP (n-C14:0ACP) -> Acyl carrier protein + 1,2-ditetradecanoyl-sn-glycerol 3-phosphate in the cytosol. 1-tetradecanoyl-sn-glycerol 3-phosphate O-acyltransferase (n-C14:0) (EC 2.3.1.51), encoded by WP_086900788.1.
- CTP + H+ + 1,2-ditetradecanoyl-sn-glycerol 3-phosphate -> CDP-1,2-ditetradecanoylglycerol + Diphosphate in the cytosol. CDP-diacylglycerol synthetase (n-C14:0) (EC 2.7.7.41), no gene assigned.
- CDP-1,2-ditetradecanoylglycerol + Glycerol 3-phosphate -> CMP + H+ + Phosphatidylglycerophosphate (ditetradecanoyl, n-C14:0) in the cytosol. Phosphatidylglycerol synthase (n-C14:0), encoded by WP_086899619.1.
- H2O + Phosphatidylglycerophosphate (ditetradecanoyl, n-C14:0) -> Phosphatidylglycerol (ditetradecanoyl, n-C14:0) + Phosphate in the cytosol. Phosphatidylglycerol phosphate phosphatase (n-C14:0), encoded by WP_086620443.1.
- CDP-1,2-ditetradecanoylglycerol + L-Serine -> CMP + H+ + Phosphatidylserine (ditetradecanoyl, n-C14:0) in the cytosol. Phosphatidylserine syntase (n-C14:0), no gene assigned.
- H+ + Phosphatidylserine (ditetradecanoyl, n-C14:0) -> CO2 + Phosphatidylethanolamine (ditetradecanoyl, n-C14:0) in the cytosol. Phosphatidylserine decarboxylase (n-C14:0), no gene assigned.
- H2O + 1,2-ditetradecanoyl-sn-glycerol 3-phosphate -> 1,2-Diacyl-sn-glycerol (ditetradecanoyl, n-C14:0) + Phosphate in the cytosol. Phosphatidate phosphatase (n-C14:0), no gene assigned.
- 1,2-Diacyl-sn-glycerol (ditetradecanoyl, n-C14:0) + ATP -> ADP + H+ + 1,2-ditetradecanoyl-sn-glycerol 3-phosphate in the cytosol. Diacylglycerol kinase (n-C14:0), encoded by WP_086899780.1.
- Glycerol 3-phosphate + Cis-tetradec-7-enoyl-[acyl-carrier protein] (n-C14:1) -> 1-tetradec-7-enoyl-sn-glycerol 3-phosphate + Acyl carrier protein in the cytosol. Glycerol-3-phosphate acyltransferase (C14:1) (EC 2.3.1.15), no gene assigned.
- 1-tetradec-7-enoyl-sn-glycerol 3-phosphate + Cis-tetradec-7-enoyl-[acyl-carrier protein] (n-C14:1) -> Acyl carrier protein + 1,2-ditetradec-7-enoyl-sn-glycerol 3-phosphate in the cytosol. 1-tetradec-7-enoyl-sn-glycerol 3-phosphate O-acyltransferase (n-C14:1) (EC 2.3.1.51), encoded by WP_086900788.1.
- CTP + H+ + 1,2-ditetradec-7-enoyl-sn-glycerol 3-phosphate -> CDP-1,2-ditetradec-7-enoylglycerol + Diphosphate in the cytosol. CDP-diacylglycerol synthetase (n-C14:1) (EC 2.7.7.41), no gene assigned.
- CDP-1,2-ditetradec-7-enoylglycerol + Glycerol 3-phosphate -> CMP + H+ + Phosphatidylglycerophosphate (ditetradec-7-enoyl, n-C14:1) in the cytosol. Phosphatidylglycerol synthase (n-C14:1), encoded by WP_086899619.1.
- H2O + Phosphatidylglycerophosphate (ditetradec-7-enoyl, n-C14:1) -> Phosphatidylglycerol (ditetradec-7-enoyl, n-C14:1) + Phosphate in the cytosol. Phosphatidylglycerol phosphate phosphatase (n-C14:1), encoded by WP_086620443.1.
- CDP-1,2-ditetradec-7-enoylglycerol + L-Serine -> CMP + H+ + Phosphatidylserine (ditetradec-7-enoyl, n-C14:1) in the cytosol. Phosphatidylserine syntase (n-C14:1), no gene assigned.
- H+ + Phosphatidylserine (ditetradec-7-enoyl, n-C14:1) -> CO2 + Phosphatidylethanolamine (ditetradec-7-enoyl, n-C14:1) in the cytosol. Phosphatidylserine decarboxylase (n-C14:1), no gene assigned.
- H2O + 1,2-ditetradec-7-enoyl-sn-glycerol 3-phosphate -> 1,2-Diacyl-sn-glycerol (ditetradec-7-enoyl, n-C14:1) + Phosphate in the cytosol. Phosphatidate phosphatase (n-C14:1), no gene assigned.
- 1,2-Diacyl-sn-glycerol (ditetradec-7-enoyl, n-C14:1) + ATP -> ADP + H+ + 1,2-ditetradec-7-enoyl-sn-glycerol 3-phosphate in the cytosol. Diacylglycerol kinase (n-C14:1), encoded by WP_086899780.1.
- Glycerol 3-phosphate + Palmitoyl-ACP (n-C16:0ACP) -> 1-hexadecanoyl-sn-glycerol 3-phosphate + Acyl carrier protein in the cytosol. Glycerol-3-phosphate acyltransferase (C16:0) (EC 2.3.1.15), encoded by WP_086899458.1.
- 1-hexadecanoyl-sn-glycerol 3-phosphate + Palmitoyl-ACP (n-C16:0ACP) -> Acyl carrier protein + 1,2-dihexadecanoyl-sn-glycerol 3-phosphate in the cytosol. 1-hexadecanoyl-sn-glycerol 3-phosphate O-acyltransferase (n-C16:0) (EC 2.3.1.51), encoded by WP_086900788.1 or WP_086901894.1.
- CTP + H+ + 1,2-dihexadecanoyl-sn-glycerol 3-phosphate -> CDP-1,2-dihexadecanoylglycerol + Diphosphate in the cytosol. CDP-diacylglycerol synthetase (n-C16:0) (EC 2.7.7.41), encoded by WP_086900916.1.
- CDP-1,2-dihexadecanoylglycerol + Glycerol 3-phosphate -> CMP + H+ + Phosphatidylglycerophosphate (dihexadecanoyl, n-C16:0) in the cytosol. Phosphatidylglycerol synthase (n-C16:0) (EC 2.7.8.5), encoded by WP_086899619.1.
- H2O + Phosphatidylglycerophosphate (dihexadecanoyl, n-C16:0) -> Phosphatidylglycerol (dihexadecanoyl, n-C16:0) + Phosphate in the cytosol. Phosphatidylglycerol phosphate phosphatase (n-C16:0) (EC 3.1.3.27), encoded by WP_086620443.1.
- CDP-1,2-dihexadecanoylglycerol + L-Serine -> CMP + H+ + Phosphatidylserine (dihexadecanoyl, n-C16:0) in the cytosol. Phosphatidylserine syntase (n-C16:0) (EC 2.7.8.8), encoded by WP_086899740.1.
- H+ + Phosphatidylserine (dihexadecanoyl, n-C16:0) -> CO2 + Phosphatidylethanolamine (dihexadecanoyl, n-C16:0) in the cytosol. Phosphatidylserine decarboxylase (n-C16:0) (EC 4.1.1.65), encoded by WP_086901903.1.
- H2O + 1,2-dihexadecanoyl-sn-glycerol 3-phosphate -> 1,2-Diacyl-sn-glycerol (dihexadecanoyl, n-C16:0) + Phosphate in the cytosol. Phosphatidate phosphatase (n-C16:0) (EC 3.1.3.4), no gene assigned.
- 1,2-Diacyl-sn-glycerol (dihexadecanoyl, n-C16:0) + ATP -> ADP + H+ + 1,2-dihexadecanoyl-sn-glycerol 3-phosphate in the cytosol. Diacylglycerol kinase (n-C16:0) (EC 2.7.1.107), encoded by WP_086899780.1.
- Glycerol 3-phosphate + Cis-hexadec-9-enoyl-[acyl-carrier protein] (n-C16:1) -> 1-hexadec-9-enoyl-sn-glycerol 3-phosphate + Acyl carrier protein in the cytosol. Glycerol-3-phosphate acyltransferase (C16:1) (EC 2.3.1.15), encoded by WP_086899458.1.
- 1-hexadec-9-enoyl-sn-glycerol 3-phosphate + Cis-hexadec-9-enoyl-[acyl-carrier protein] (n-C16:1) -> Acyl carrier protein + 1,2-dihexadec-9-enoyl-sn-glycerol 3-phosphate in the cytosol. 1-hexadec-7-enoyl-sn-glycerol 3-phosphate O-acyltransferase (n-C16:1) (EC 2.3.1.51), encoded by WP_086900788.1.
- CTP + H+ + 1,2-dihexadec-9-enoyl-sn-glycerol 3-phosphate -> CDP-1,2-dihexadec-9-enoylglycerol + Diphosphate in the cytosol. CDP-diacylglycerol synthetase (n-C16:1) (EC 2.7.7.41), encoded by WP_086900916.1.
- CDP-1,2-dihexadec-9-enoylglycerol + Glycerol 3-phosphate -> CMP + H+ + Phosphatidylglycerophosphate (dihexadec-9-enoyl, n-C16:1) in the cytosol. Phosphatidylglycerol synthase (n-C16:1) (EC 2.7.8.5), encoded by WP_086899619.1.
- H2O + Phosphatidylglycerophosphate (dihexadec-9-enoyl, n-C16:1) -> Phosphatidylglycerol (dihexadec-9-enoyl, n-C16:1) + Phosphate in the cytosol. Phosphatidylglycerol phosphate phosphatase (n-C16:1) (EC 3.1.3.27), encoded by WP_086620443.1.
- CDP-1,2-dihexadec-9-enoylglycerol + L-Serine -> CMP + H+ + Phosphatidylserine (dihexadec-9-enoyl, n-C16:1) in the cytosol. Phosphatidylserine syntase (n-C16:1) (EC 2.7.8.8), encoded by WP_086899740.1.
- H+ + Phosphatidylserine (dihexadec-9-enoyl, n-C16:1) -> CO2 + Phosphatidylethanolamine (dihexadec-9enoyl, n-C16:1) in the cytosol. Phosphatidylserine decarboxylase (n-C16:1) (EC 4.1.1.65), encoded by WP_086901903.1.
- H2O + 1,2-dihexadec-9-enoyl-sn-glycerol 3-phosphate -> 1,2-Diacyl-sn-glycerol (dihexadec-9-enoyl, n-C16:1) + Phosphate in the cytosol. Phosphatidate phosphatase (n-C16:1), no gene assigned.
- 1,2-Diacyl-sn-glycerol (dihexadec-9-enoyl, n-C16:1) + ATP -> ADP + H+ + 1,2-dihexadec-9-enoyl-sn-glycerol 3-phosphate in the cytosol. Diacylglycerol kinase (n-C16:1), encoded by WP_086899780.1.
- Glycerol 3-phosphate + Octadecanoyl-ACP (n-C18:0ACP) -> 1-octadecanoyl-sn-glycerol 3-phosphate + Acyl carrier protein in the cytosol. Glycerol-3-phosphate acyltransferase (C18:0) (EC 2.3.1.15), encoded by WP_086899458.1.
- 1-octadecanoyl-sn-glycerol 3-phosphate + Octadecanoyl-ACP (n-C18:0ACP) -> Acyl carrier protein + 1,2-dioctadecanoyl-sn-glycerol 3-phosphate in the cytosol. 1-octadecanoyl-sn-glycerol 3-phosphate O-acyltransferase (n-C18:0) (EC 2.3.1.51), encoded by WP_086900788.1.
- CTP + H+ + 1,2-dioctadecanoyl-sn-glycerol 3-phosphate -> CDP-1,2-dioctadecanoylglycerol + Diphosphate in the cytosol. CDP-diacylglycerol synthetase (n-C18:0) (EC 2.7.7.41), encoded by WP_086900916.1.
- CDP-1,2-dioctadecanoylglycerol + Glycerol 3-phosphate -> CMP + H+ + Phosphatidylglycerophosphate (dioctadecanoyl, n-C18:0) in the cytosol. Phosphatidylglycerol synthase (n-C18:0) (EC 2.7.8.5), encoded by WP_086899619.1.
- H2O + Phosphatidylglycerophosphate (dioctadecanoyl, n-C18:0) -> Phosphatidylglycerol (dioctadecanoyl, n-C18:0) + Phosphate in the cytosol. Phosphatidylglycerol phosphate phosphatase (n-C18:0) (EC 3.1.3.27), encoded by WP_086620443.1.
- CDP-1,2-dioctadecanoylglycerol + L-Serine -> CMP + H+ + Phosphatidylserine (dioctadecanoyl, n-C18:0) in the cytosol. Phosphatidylserine syntase (n-C18:0) (EC 2.7.8.8), encoded by WP_086899740.1.
- H+ + Phosphatidylserine (dioctadecanoyl, n-C18:0) -> CO2 + Phosphatidylethanolamine (dioctadecanoyl, n-C18:0) in the cytosol. Phosphatidylserine decarboxylase (n-C18:0) (EC 4.1.1.65), encoded by WP_086901903.1.
- H2O + 1,2-dioctadecanoyl-sn-glycerol 3-phosphate -> 1,2-Diacyl-sn-glycerol (dioctadecanoyl, n-C18:0) + Phosphate in the cytosol. Phosphatidate phosphatase (n-C18:0), no gene assigned.
- 1,2-Diacyl-sn-glycerol (dioctadecanoyl, n-C18:0) + ATP -> ADP + H+ + 1,2-dioctadecanoyl-sn-glycerol 3-phosphate in the cytosol. Diacylglycerol kinase (n-C18:0), encoded by WP_086899780.1.
- Glycerol 3-phosphate + Cis-octadec-11-enoyl-[acyl-carrier protein] (n-C18:1) -> 1-octadec-11-enoyl-sn-glycerol 3-phosphate + Acyl carrier protein in the cytosol. Glycerol-3-phosphate acyltransferase (C18:1) (EC 2.3.1.15), encoded by WP_086899458.1.
- 1-octadec-11-enoyl-sn-glycerol 3-phosphate + Cis-octadec-11-enoyl-[acyl-carrier protein] (n-C18:1) -> Acyl carrier protein + 1,2-dioctadec-11-enoyl-sn-glycerol 3-phosphate in the cytosol. 1-octadec-7-enoyl-sn-glycerol 3-phosphate O-acyltransferase (n-C18:1) (EC 2.3.1.51), encoded by WP_086900788.1.
- CTP + H+ + 1,2-dioctadec-11-enoyl-sn-glycerol 3-phosphate -> CDP-1,2-dioctadec-11-enoylglycerol + Diphosphate in the cytosol. CDP-diacylglycerol synthetase (n-C18:1) (EC 2.7.7.41), encoded by WP_086900916.1.
- CDP-1,2-dioctadec-11-enoylglycerol + Glycerol 3-phosphate -> CMP + H+ + Phosphatidylglycerophosphate (dioctadec-11-enoyl, n-C18:1) in the cytosol. Phosphatidylglycerol synthase (n-C18:1) (EC 2.7.8.5), encoded by WP_086899619.1.
- H2O + Phosphatidylglycerophosphate (dioctadec-11-enoyl, n-C18:1) -> Phosphatidylglycerol (dioctadec-11-enoyl, n-C18:1) + Phosphate in the cytosol. Phosphatidylglycerol phosphate phosphatase (n-C18:1) (EC 3.1.3.27), encoded by WP_086620443.1.
- CDP-1,2-dioctadec-11-enoylglycerol + L-Serine -> CMP + H+ + Phosphatidylserine (dioctadec-11-enoyl, n-C18:1) in the cytosol. Phosphatidylserine syntase (n-C18:1) (EC 2.7.8.8), encoded by WP_086899740.1.
- H+ + Phosphatidylserine (dioctadec-11-enoyl, n-C18:1) -> CO2 + Phosphatidylethanolamine (dioctadec-11-enoyl, n-C18:1) in the cytosol. Phosphatidylserine decarboxylase (n-C18:1) (EC 4.1.1.65), encoded by WP_086901903.1.

Subsystem: Glycerophospholipid metabolism